Organism: Fusarium acutatum. Proteins placed by automatic annotation (unreviewed entries).

Sub-pathway: glycerone phosphate from glycerol (oxidative route)
Step 2 of 2: glycerone kinase (EC 2.7.1.29); triokinase (EC 2.7.1.28). Genes: FACUT_10720 (A0A8H4NLA3), FACUT_9689 (A0A8H4NMK6)
  dihydroxyacetone + ATP = dihydroxyacetone phosphate + ADP + H(+) [RHEA:15773]
  D-glyceraldehyde + ATP = D-glyceraldehyde 3-phosphate + ADP + H(+) [RHEA:13941]

Pathway: glycerol fermentation (polyol metabolism) in Fusarium acutatum.
